A KEGG organism pathway
Organism: Actinocatenispora thailandica (Prokaryotes > Bacteria > Actinomycetota > Actinocatenispora)
Projected from a reference pathway through KEGG orthologs, so not all of it need apply to this organism.

[Reactions]
* L-Asparagine => L-Aspartate. L-Asparagine + H2O <=> L-Aspartate + Ammonia (R00485, EC 3.5.1.1). Catalysed by L-asparaginase: ansA (Athai_41160).
* 3-Cyano-L-alanine => gamma-Glutamyl-beta-cyanoalanine. 3-Cyano-L-alanine + L-Glutamate <=> gamma-Glutamyl-beta-cyanoalanine + H2O (R03970, EC 2.3.2.2). Catalysed by gamma-glutamyltranspeptidase / glutathione hydrolase: Athai_45050, ggt (Athai_55580).
* 3-Aminopropiononitrile => gamma-Glutamyl-beta-aminopropiononitrile. 3-Aminopropiononitrile + L-Glutamate <=> gamma-Glutamyl-beta-aminopropiononitrile + H2O (R03971, EC 2.3.2.2). Catalysed by gamma-glutamyltranspeptidase / glutathione hydrolase: Athai_45050, ggt.
* Dhurrin => (S)-4-Hydroxymandelonitrile. Dhurrin + H2O <=> (S)-4-Hydroxymandelonitrile + beta-D-Glucose (R10035, EC 3.2.1.21). Catalysed by beta-glucosidase: Athai_67980, Athai_10190; beta-glucosidase: bglB (Athai_35170), Athai_43030.
* Glycine <=> L-Serine. 5,10-Methylenetetrahydrofolate + Glycine + H2O <=> Tetrahydrofolate + L-Serine (R00945, EC 2.1.2.1). Catalysed by glycine hydroxymethyltransferase: glyA_1 (Athai_07270), glyA_2 (Athai_26590).
* Prunasin => Mandelonitrile. Prunasin + H2O <=> Mandelonitrile + D-Glucose (R02558, EC 3.2.1.21). Catalysed by beta-glucosidase: Athai_67980, Athai_10190; beta-glucosidase: bglB, Athai_43030.
* Amygdalin => Prunasin. Prunasin + D-Glucose <=> Amygdalin + H2O (R02985, EC 3.2.1.21). Catalysed by beta-glucosidase: Athai_67980, Athai_10190; beta-glucosidase: bglB, Athai_43030.
* Lotaustralin => (2R)-2-Hydroxy-2-methylbutanenitrile. Lotaustralin + H2O <=> (2R)-2-Hydroxy-2-methylbutanenitrile + beta-D-Glucose (R10039, EC 3.2.1.21). Catalysed by beta-glucosidase: Athai_67980, Athai_10190; beta-glucosidase: bglB, Athai_43030.
* Linamarin => Acetone cyanohydrin. Linamarin + H2O <=> Acetone cyanohydrin + beta-D-Glucose (R10040, EC 3.2.1.21). Catalysed by beta-glucosidase: Athai_67980, Athai_10190; beta-glucosidase: bglB, Athai_43030.

The pathway described above: Cyanoamino acid metabolism - Actinocatenispora thailandica
KEGG pathway atl00460
Class: Metabolism > Metabolism of other amino acids
